Organism: Catharanthus roseus
Source: CroseusCyc enzyme list, placed on PMN pathways by enzyme name (computationally predicted pathway/genome database)

Reactions in order:
1. (2S)-naringenin + dioxygen + NADPH => apigenin + NADP+ + 2 H2O (EC 1.14.13)
   enzyme: apigenin synthase, encoded by CRO_105660
2. S-adenosyl-L-methionine + apigenin => S-adenosyl-L-homocysteine + genkwanin (EC 2.1.1)
   no enzyme is linked to this step in the database
3. genkwanin + dioxygen + NADPH + H+ => scutellarein 7-methyl ether + H2O + NADP+ (EC 1.14.13)
   enzyme: genkwanin 6-hydroxylase, encoded by CRO_127027, CRO_127029
4. S-adenosyl-L-methionine + scutellarein 7-methyl ether => cirsimaritin + S-adenosyl-L-homocysteine + H+ (EC 2.1.1)
   no enzyme is linked to this step in the database
5. S-adenosyl-L-methionine + cirsimaritin => salvigenin + S-adenosyl-L-homocysteine + H+ (EC 2.1.1)
   no enzyme is linked to this step in the database
6. S-adenosyl-L-methionine + scutellarein 7-methyl ether => ladanein + S-adenosyl-L-homocysteine + H+ (EC 2.1.1)
   no enzyme is linked to this step in the database
   follows step 3
7. S-adenosyl-L-methionine + genkwanin => H+ + apigenin-7,4'-dimethyl ether + S-adenosyl-L-homocysteine (EC 2.1.1)
   no enzyme is linked to this step in the database
   follows step 2
8. apigenin-7,4'-dimethyl ether + dioxygen + NADPH + H+ => ladanein + H2O + NADP+ (EC 1.14.13)
   enzyme: apigenin-7,4'-dimethyl ether 6-hydroxylase, encoded by CRO_127027, CRO_127029
9. S-adenosyl-L-methionine + ladanein => H+ + salvigenin + S-adenosyl-L-homocysteine (EC 2.1.1)
   no enzyme is linked to this step in the database
   follows step 6, 7

Genes (3): CRO_105660, CRO_127027, CRO_127029

This is the pathway salvigenin biosynthesis

Identifier: PWY-7325
Pathway class: Flavone Biosynthesis
Linked pathways: naringenin -> flavonoid biosynthesis
Evidence in the reference record: computational

Summary (from the reference record of this pathway):
Salvigenin is a flavonoid found in sweet basil (Ocimum basilicum) and numerous other plant species [PMID 20804824, 21893325, 22923679]. Flavonoids are found throughout the plant kingdom where they play diverse and important physiological roles [PMID 21880658]. Many of these structurally diverse compounds also have an impact on human health and the enzymes involved in their production are attractive candidates for metabolic engineering [PMID 21732240]. Notably, salvigenin has neuroprotective effects, likely due to its antioxidant activity [PMID 22899171]. Flavone metabolism in basil appears to occur in complex manner. While apigenin appears to be a general precursor of this pathway multiple routes with varying orders of hydroxylation and methylation seem to be involved in the production of salvigenin [PMID 23184958]. A similar pattern is found in the downstream nevadensin biosynthesis pathway [PMID 23747095]. Both of these pathways take place in the peltate trichomes on basil leaves [PMID 23184958]. The pathway has been delineated based on the experimental approach of integrating biochemical, metabolic and transcript data which provide insights into substrate preferences for the various O-methyltransferases and metabolite fluxes within the metabolic network of salvigenin biosynthesis. The occurrence and availability of accumulating intermediates (genkwanin, apigenin-7,4'-dimethyl ether, ladanein, cirsimaritin and salvigenin) and key compounds such as apigenin and scutellarein 7-methyl ether obtained from metabolite profiles in connection with substrate affinities of 7-O (FOMT1+2), 6-O (FOMT4+6), and 4'-O-methyltransferases (FOMT3+5) directs the order of the metabolite decoration with methyl and hydroxyl groups in this pathway and indicates the most favorable biosynthetic route [PMID 22923679].
